# Sulfur relay system - Tepiditoga spiralis
KEGG pathway ocy04122
Organism: Tepiditoga spiralis (Prokaryotes > Bacteria > Thermotogota > Tepiditoga)
Derived from the reference map by orthology, which does not show that the pathway is active here.
Class: Genetic Information Processing > Folding, sorting and degradation

[Interactions and regulation (reference wiring, genes placed by orthology)]
- OSSY52_02350 [iscS] activates thiI.

[Genes]
- OSSY52_02350: cysteine desulfurase [K04487; EC 2.8.1.7]
- mnmA (OSSY52_19660): tRNA-specific 2-thiouridylase MnmA [K00566; EC 2.8.1.13]
- thiI (OSSY52_20820): putative tRNA sulfurtransferase [K03151; EC 2.8.1.4]
- OSSY52_15570: hypothetical protein [K03154]
